Pathway: Nucleotide excision repair - Pseudoxanthomonas suwonensis 11-1
KEGG pathway psu03420
Organism: Pseudoxanthomonas suwonensis 11-1 (Prokaryotes > Bacteria > other Gammaproteobacteria > Pseudoxanthomonas)
Derived from the reference map by orthology, which does not show that the pathway is active here.
Class: Genetic Information Processing > Replication and repair

[Genes]
  Psesu_1880: transcription-repair coupling factor [K03723; EC 5.6.2.4]
  Psesu_0969: excinuclease ABC, A subunit [K03701]
  Psesu_0855: excinuclease ABC, B subunit [K03702]
  Psesu_1323: excinuclease ABC, C subunit [K03703]
  Psesu_2199: superfamily I DNA/RNA helicase [K03657; EC 5.6.2.4]
  Psesu_2815: DNA helicase II [K03657; EC 5.6.2.4]
  Psesu_2805: DNA polymerase I [K02335; EC 2.7.7.7]
  Psesu_1734: DNA ligase, NAD-dependent [K01972; EC 6.5.1.2]
